Pentose phosphate pathway in Lactiplantibacillus mudanjiangensis

Class: Carbohydrate degradation. Proteins placed by automatic annotation (unreviewed entries).

Sub-pathway: D-ribose 5-phosphate from D-ribulose 5-phosphate (non-oxidative stage)
Step 1 of 1: ribose-5-phosphate isomerase (EC 5.3.1.6). Genes: rpiA (MUDAN_MDHGFNIF_00617, A0A660E2N6)
  aldehydo-D-ribose 5-phosphate = D-ribulose 5-phosphate [RHEA:14657]

Sub-pathway: D-ribulose 5-phosphate from D-glucose 6-phosphate (oxidative stage)
Step 1 of 3: glucose-6-phosphate dehydrogenase (NADP(+)) (EC 1.1.1.49); glucose-6-phosphate dehydrogenase [NAD(P)(+)] (EC 1.1.1.363). Genes: zwf (MUDAN_MDHGFNIF_02922, A0A660DYN2)
  D-glucose 6-phosphate + NADP(+) = 6-phospho-D-glucono-1,5-lactone + NADPH + H(+) [RHEA:15841]
Step 3 of 3: phosphogluconate dehydrogenase (NADP(+)-dependent, decarboxylating) (EC 1.1.1.44). Genes: MUDAN_MDHGFNIF_01279 (A0A660E2T5)
  6-phospho-D-gluconate + NADP(+) = D-ribulose 5-phosphate + CO2 + NADPH [RHEA:10116]
